Organism: Cajanus cajan
Source: PlantRegMap
Method: promoter motif matches that lie in conserved elements or pass the FunTFBS conservation filter

Targets with a functional binding site (FunTFBS) (29):
C.cajan_20174, C.cajan_18570, C.cajan_44370, C.cajan_15842, C.cajan_19777, C.cajan_19731, C.cajan_36385, C.cajan_43393, C.cajan_17808, C.cajan_32066, C.cajan_43990, C.cajan_39914, C.cajan_25983, C.cajan_10114, C.cajan_39129, C.cajan_45562, C.cajan_32973, C.cajan_44347, C.cajan_17261, C.cajan_45911, C.cajan_01363, C.cajan_01546, C.cajan_02250, C.cajan_29786, C.cajan_22166,
C.cajan_02211, C.cajan_17997, C.cajan_06457, C.cajan_08581

Targets with a motif in a conserved element (211):
C.cajan_00170, C.cajan_00328, C.cajan_00492, C.cajan_00794, C.cajan_00956, C.cajan_01031, C.cajan_01339, C.cajan_01788, C.cajan_01837, C.cajan_01914, C.cajan_01991, C.cajan_02869, C.cajan_02983, C.cajan_03104, C.cajan_03406, C.cajan_03624, C.cajan_03979, C.cajan_04048, C.cajan_04085, C.cajan_04140, C.cajan_04141, C.cajan_04811, C.cajan_04846, C.cajan_05077, C.cajan_05566,
C.cajan_05595, C.cajan_05795, C.cajan_06014, C.cajan_06420, C.cajan_06498, C.cajan_06633, C.cajan_06939, C.cajan_07072, C.cajan_07190, C.cajan_07219, C.cajan_07537, C.cajan_07563, C.cajan_07730, C.cajan_07946, C.cajan_07972, C.cajan_08136, C.cajan_08319, C.cajan_08420, C.cajan_08775, C.cajan_09037, C.cajan_09152, C.cajan_09160, C.cajan_09193, C.cajan_09228, C.cajan_09450,
C.cajan_09537, C.cajan_09572, C.cajan_09577, C.cajan_09778, C.cajan_10197, C.cajan_10720, C.cajan_10836, C.cajan_10901, C.cajan_11174, C.cajan_11272, C.cajan_11277, C.cajan_11745, C.cajan_11860, C.cajan_12505, C.cajan_12506, C.cajan_12782, C.cajan_12975, C.cajan_13007, C.cajan_13008, C.cajan_13244, C.cajan_13378, C.cajan_13476, C.cajan_13499, C.cajan_13663, C.cajan_13725,
C.cajan_13811, C.cajan_14065, C.cajan_14401, C.cajan_14569, C.cajan_14633, C.cajan_14940, C.cajan_14952, C.cajan_15064, C.cajan_15073, C.cajan_15470, C.cajan_15618, C.cajan_15638, C.cajan_16049, C.cajan_16122, C.cajan_16123, C.cajan_16338, C.cajan_16458, C.cajan_16601, C.cajan_16799, C.cajan_16975, C.cajan_16988, C.cajan_17020, C.cajan_17145, C.cajan_17146, C.cajan_17189,
C.cajan_17192, C.cajan_17222, C.cajan_17246, C.cajan_17949, C.cajan_18299, C.cajan_18318, C.cajan_18324, C.cajan_18439, C.cajan_18567, C.cajan_18707, C.cajan_18852, C.cajan_18990, C.cajan_19308, C.cajan_19575, C.cajan_19722, C.cajan_19762, C.cajan_19884, C.cajan_19958, C.cajan_19971, C.cajan_19990, C.cajan_20483, C.cajan_20844, C.cajan_21107, C.cajan_21379, C.cajan_21669,
C.cajan_21707, C.cajan_21827, C.cajan_21849, C.cajan_22125, C.cajan_22295, C.cajan_22424, C.cajan_22496, C.cajan_22780, C.cajan_22874, C.cajan_23039, C.cajan_23078, C.cajan_23139, C.cajan_23145, C.cajan_23977, C.cajan_24106, C.cajan_24896, C.cajan_25069, C.cajan_25281, C.cajan_25597, C.cajan_25609, C.cajan_25793, C.cajan_26077, C.cajan_26164, C.cajan_26227, C.cajan_26277,
C.cajan_26811, C.cajan_26832, C.cajan_27608, C.cajan_28407, C.cajan_28759, C.cajan_28851, C.cajan_29457, C.cajan_29530, C.cajan_29676, C.cajan_30148, C.cajan_30164, C.cajan_30547, C.cajan_30642, C.cajan_31053, C.cajan_31252, C.cajan_31456, C.cajan_31765, C.cajan_31958, C.cajan_32093, C.cajan_32116, C.cajan_32222, C.cajan_32892, C.cajan_33589, C.cajan_33705, C.cajan_33986,
C.cajan_34798, C.cajan_35173, C.cajan_35182, C.cajan_35498, C.cajan_35518, C.cajan_35819, C.cajan_36151, C.cajan_36351, C.cajan_36965, C.cajan_37607, C.cajan_38052, C.cajan_38058, C.cajan_38100, C.cajan_38418, C.cajan_38486, C.cajan_38497, C.cajan_38701, C.cajan_39518, C.cajan_40115, C.cajan_40719, C.cajan_41189, C.cajan_41413, C.cajan_41441, C.cajan_41698, C.cajan_42782,
C.cajan_43267, C.cajan_43311, C.cajan_43583, C.cajan_44367, C.cajan_44875, C.cajan_45031, C.cajan_46150, C.cajan_46296, C.cajan_46523, C.cajan_47370, C.cajan_48312

Regulon: C.cajan_07227 targets
